Organism: Beta vulgaris
Source: PlantRegMap (part 4 of 4)
Method: promoter scan with the factor's binding motif, no further support

Genes with the motif in their promoter, continued:
Bv8_196420_nanq, Bv8_196430_kwiu, Bv8_196480_thcc, Bv8_196481z2939, Bv8_196570_mewk, Bv8_196630_yaek, Bv8_196660_ikud, Bv8_196670_ezcs, Bv8_196710_htno, Bv8_196720_afpe, Bv8_196750_hqcg, Bv8_196780_gare, Bv8_196830_edgs, Bv8_196910_pczf, Bv8_196920_xwao, Bv8_196990_guwj, Bv8_197080_ncun, Bv8_197140_dtot, Bv8_197150_tysy, Bv8_197210_xcjq, Bv8_197270_cziz, Bv8_197310_ydqs, Bv8_197320_jsud, Bv8_197350_tqrq, Bv8_197420_sect,
Bv8_197530_spet, Bv8_197590_iwjt, Bv8_197600_wfpy, Bv8_197620_cngg, Bv8_197640_iytg, Bv8_197690_cgew, Bv8_197720_fpjn, Bv8_197760_izzg, Bv8_197850_tdfd, Bv8_197880_wfum, Bv8_197930_mcjc, Bv8_197961z2942, Bv8_198030_nykx, Bv8_198050_womm, Bv8_198080_adqq, Bv8_198100_cgfo, Bv8_198120_tgme, Bv8_198210_szdr, Bv8_198310_aqsh, Bv8_198320_rdfa, Bv8_198340_syfe, Bv8_198400_xdmy, Bv8_198410_uhfk, Bv8_198450_tsrc, Bv8_198460_uzsa,
Bv8_198530_exqd, Bv8_198610_rfoi, Bv8_198620_mxzc, Bv8_198680_pggz, Bv8_198690_ehns, Bv8_198730_khqq, Bv8_198850_yjyh, Bv8_198860_ncni, Bv8_199010_hfkh, Bv8_199070_myoq, Bv8_199080_piqm, Bv8_199090_ahkq, Bv8_199110_cuct, Bv8_199120_xwzj, Bv8_199180_orei, Bv8_199201z2944, Bv8_199220_jgpr, Bv8_199230_socg, Bv8_199270_qpxd, Bv8_199290_gmra, Bv8_199370_ouqu, Bv8_199420_cywd, Bv8_199480_hepe, Bv8_199500_unnr, Bv8_199510_gohw,
Bv8_199540_tmgz, Bv8_199580_esia, Bv8_199600_sudy, Bv8_199770_tjik, Bv8_199790_stmg, Bv8_199820_nuei, Bv8_199841z2950, Bv8_199850_amys, Bv8_199910_tqwf, Bv8_199920_tgst, Bv8_199960_acjr, Bv8_200010_xsew, Bv8_200020_ixqa, Bv8_200060_ohoa, Bv8_200080_ieqp, Bv8_200090_inix, Bv8_200101z2951, Bv8_200111z2952, Bv8_200140_nwdg, Bv8_200210_uzdz, Bv8_200270_rdid, Bv8_200360_gpti, Bv8_200420_xmdu, Bv8_200490_yunz, Bv8_200511z2957,
Bv8_200540_naog, Bv8_200550_susx, Bv8_200680_gmst, Bv8_200690_pxgw, Bv8_200701z2963, Bv8_200720_dyyk, Bv8_200740_hneu, Bv8_200761z2969, Bv8_200780_mszu, Bv8_200830_kuud, Bv8_200961z2972, Bv8_201020_ughi, Bv8_201030_coay, Bv8_201060_epwr, Bv8_201070_sxhr, Bv8_201080_utyj, Bv8_201110_mqon, Bv8_201130_imok, Bv8_201181z2987, Bv8_201181z2989, Bv8_201200_fgfn, Bv8_201220_hxfs, Bv8_201240_kgsx, Bv8_201250_dkps, Bv8_201270_itun,
Bv8_201390_ozzg, Bv8_201400_nmoy, Bv8_201440_qqxu, Bv8_201450_wmys, Bv8_201460_tomm, Bv8_201470_dyus, Bv8_201561z2990, Bv8_201570_nkzk, Bv8_201600_sfdg, Bv8_201610_mjwh, Bv8_201660_fhrj, Bv8_201690_zahi, Bv8_201701z2997, Bv8_201701z2998, Bv8_201710_zryc, Bv8_201770_ekdo, Bv8_201820_oans, Bv8_201830_dama, Bv8_201860_sdcm, Bv8_201880_wqtc, Bv8_201890_jwdi, Bv8_201910_ngan, Bv8_201921z2999, Bv8_201921z3000, Bv8_201950_rakx,
Bv8_201961z3004, Bv8_202050_zetn, Bv8_202120_ezap, Bv8_202150_rqoa, Bv9_202220_ncoq, Bv9_202250_somr, Bv9_202260_yfck, Bv9_202280_teyt, Bv9_202350_auyx, Bv9_202400_zncf, Bv9_202611z3015, Bv9_202660_nstj, Bv9_202690_cqos, Bv9_202700_huxy, Bv9_202860_gwaj, Bv9_202900_ucku, Bv9_202960_arht, Bv9_202980_aoid, Bv9_203010_ugqy, Bv9_203020_ncgt, Bv9_203120_iepf, Bv9_203140_wsin, Bv9_203280_fsme, Bv9_203360_fejz, Bv9_203391z3016,
Bv9_203400_hmut, Bv9_203411z3018, Bv9_203441z3019, Bv9_203580_wysd, Bv9_203660_eijp, Bv9_203730_nfxy, Bv9_203780_cfeg, Bv9_203800_zcfo, Bv9_203810_pcsz, Bv9_203840_mafo, Bv9_203860_ewyw, Bv9_203890_ffyh, Bv9_204010_gwwn, Bv9_204020_mzyp, Bv9_204030_sqnz, Bv9_204080_ycwh, Bv9_204150_rcpc, Bv9_204190_orfw, Bv9_204200_xaxt, Bv9_204230_mpjp, Bv9_204280_xomu, Bv9_204310_nuzx, Bv9_204340_gkte, Bv9_204390_jimz, Bv9_204400_rgmf,
Bv9_204431z3027, Bv9_204560_tcci, Bv9_204660_sksi, Bv9_204701z3030, Bv9_204750_oqwn, Bv9_204760_iuup, Bv9_204840_fcoc, Bv9_204850_hapw, Bv9_204900_sssg, Bv9_204971z3039, Bv9_204991z3040, Bv9_204991z3041, Bv9_205000_rxuk, Bv9_205001z3042, Bv9_205020_phfn, Bv9_205080_mneh, Bv9_205090_yiyu, Bv9_205131z3049, Bv9_205131z3050, Bv9_205140_hpff, Bv9_205200_smkq, Bv9_205210_rktd, Bv9_205240_sder, Bv9_205260_hgen, Bv9_205270_wzdx,
Bv9_205280_dwep, Bv9_205290_aeph, Bv9_205310_zyqz, Bv9_205361z3056, Bv9_205390_jdzu, Bv9_205490_nrph, Bv9_205540_kadk, Bv9_205550_jcny, Bv9_205660_jhqe, Bv9_205700_rggr, Bv9_205720_mkog, Bv9_205850_sofh, Bv9_205870_uzrz, Bv9_205880_qpgc, Bv9_205930_zwcx, Bv9_206030_ydrt, Bv9_206040_umuu, Bv9_206130_nhjc, Bv9_206250_aktg, Bv9_206310_ipdx, Bv9_206380_ymwz, Bv9_206480_isxo, Bv9_206520_irex, Bv9_206570_teyr, Bv9_206580_agtp,
Bv9_206590_iagq, Bv9_206600_himo, Bv9_206610_gwgc, Bv9_206620_zpho, Bv9_206650_rmjd, Bv9_206660_uskp, Bv9_206700_sciy, Bv9_206720_iktq, Bv9_206730_ymro, Bv9_206750_aefc, Bv9_206820_xpqo, Bv9_206830_rhgu, Bv9_206860_sike, Bv9_206870_qdjf, Bv9_206881z3077, Bv9_206901z3078, Bv9_206901z3079, Bv9_206901z3080, Bv9_206920_kkqt, Bv9_206930_ritx, Bv9_206940_fsam, Bv9_206961z3082, Bv9_206990_njce, Bv9_207030_msea, Bv9_207080_uszh,
Bv9_207090_mxyr, Bv9_207130_haha, Bv9_207161z3094, Bv9_207180_eqzc, Bv9_207190_tztk, Bv9_207211z3097, Bv9_207250_ysxj, Bv9_207260_kiyi, Bv9_207290_ycqo, Bv9_207330_qmjf, Bv9_207331z3100, Bv9_207341z3101, Bv9_207341z3102, Bv9_207351z3103, Bv9_207360_tggr, Bv9_207361z3105, Bv9_207430_hjtf, Bv9_207450_arex, Bv9_207470_hknj, Bv9_207480_tipq, Bv9_207541z3113, Bv9_207541z3114, Bv9_207581z3117, Bv9_207590_sees, Bv9_207611z3119,
Bv9_207691z3128, Bv9_207720_jnnq, Bv9_207800_fcgn, Bv9_207820_hxjx, Bv9_207870_goyq, Bv9_207891z3133, Bv9_207900_oemf, Bv9_207911z3134, Bv9_207911z3137, Bv9_207920_sseh, Bv9_207930_xjzk, Bv9_207951z3139, Bv9_207960_fpfc, Bv9_208030_rhry, Bv9_208050_zwcg, Bv9_208080_hdnw, Bv9_208150_chgh, Bv9_208180_tucu, Bv9_208190_efdx, Bv9_208210_tpoy, Bv9_208220_dkcc, Bv9_208230_fujw, Bv9_208231z3149, Bv9_208250_fidp, Bv9_208270_rwww,
Bv9_208281z3152, Bv9_208321z3154, Bv9_208321z3156, Bv9_208421z3161, Bv9_208431z3162, Bv9_208440_dmeh, Bv9_208470_rzju, Bv9_208520_infj, Bv9_208590_puum, Bv9_208591z3166, Bv9_208631z3167, Bv9_208650_yern, Bv9_208651z3168, Bv9_208660_grmo, Bv9_208661z3172, Bv9_208680_dutx, Bv9_208710_fmhq, Bv9_208740_spzu, Bv9_208780_odwf, Bv9_208791z3175, Bv9_208791z3176, Bv9_208810_fmuh, Bv9_208811z3177, Bv9_208820_amyc, Bv9_208841z3178,
Bv9_208850_yrcj, Bv9_208861z3179, Bv9_208870_ajdm, Bv9_208920_ueiu, Bv9_208980_dywi, Bv9_208990_gyxr, Bv9_209020_ggdq, Bv9_209030_eehw, Bv9_209071z3182, Bv9_209080_aeyz, Bv9_209130_eics, Bv9_209141z3187, Bv9_209150_xzcu, Bv9_209170_oise, Bv9_209240_nxdc, Bv9_209250_ynix, Bv9_209260_snnj, Bv9_209281z3194, Bv9_209330_wtoq, Bv9_209411z3197, Bv9_209421z3198, Bv9_209520_ymfx, Bv9_209530_aktr, Bv9_209550_dzrm, Bv9_209660_niof,
Bv9_209700_nmhj, Bv9_209710_hnao, Bv9_209730_fojo, Bv9_209731z3206, Bv9_209800_ddmw, Bv9_209810_firn, Bv9_209820_xxxd, Bv9_209830_oycp, Bv9_209860_nxnd, Bv9_209870_mggp, Bv9_209891z3210, Bv9_209910_tzhd, Bv9_209920_ihrd, Bv9_209951z3213, Bv9_210010_fiwa, Bv9_210051z3219, Bv9_210060_mexq, Bv9_210091z3221, Bv9_210100_cfsd, Bv9_210101z3222, Bv9_210140_uzod, Bv9_210190_ssfk, Bv9_210200_ocpm, Bv9_210230_iyrq, Bv9_210240_ukhp,
Bv9_210270_ygzg, Bv9_210300_mfjt, Bv9_210320_enpj, Bv9_210330_iext, Bv9_210331z3231, Bv9_210351z3234, Bv9_210351z3235, Bv9_210370_mizj, Bv9_210410_sisg, Bv9_210440_cmje, Bv9_210450_eqhi, Bv9_210480_zeyg, Bv9_210510_hxxh, Bv9_210591z3243, Bv9_210650_ssnp, Bv9_210660_pdtu, Bv9_210670_faih, Bv9_210680_rscm, Bv9_210710_onxk, Bv9_210720_afwa, Bv9_210730_pjza, Bv9_210770_epyh, Bv9_210820_epfe, Bv9_210880_etud, Bv9_210910_xtfd,
Bv9_210951z3248, Bv9_211010_cmxy, Bv9_211030_encd, Bv9_211050_wuax, Bv9_211090_esde, Bv9_211100_iarn, Bv9_211110_ftsd, Bv9_211140_goft, Bv9_211190_kimi, Bv9_211220_qrzd, Bv9_211240_xpth, Bv9_211290_chfe, Bv9_211291z3253, Bv9_211300_hjzj, Bv9_211311z3255, Bv9_211371z3257, Bv9_211371z3258, Bv9_211380_kesw, Bv9_211390_ffdg, Bv9_211420_yrok, Bv9_211440_kfnu, Bv9_211450_phhx, Bv9_211460_ccox, Bv9_211480_fzxu, Bv9_211530_duaj,
Bv9_211540_hxes, Bv9_211560_wgsr, Bv9_211590_pmad, Bv9_211600_uykx, Bv9_211640_ynak, Bv9_211791z3263, Bv9_211800_kcxj, Bv9_211810_xraf, Bv9_211850_dgqj, Bv9_211910_gqsq, Bv9_211990_kfwx, Bv9_212011z3266, Bv9_212020_ndez, Bv9_212090_pjfu, Bv9_212150_oefj, Bv9_212190_zpuh, Bv9_212220_dtfy, Bv9_212231z3271, Bv9_212270_wrmo, Bv9_212290_ydxd, Bv9_212301z3273, Bv9_212421z3278, Bv9_212421z3279, Bv9_212430_qedm, Bv9_212490_nhip,
Bv9_212510_nzxz, Bv9_212520_jnkc, Bv9_212620_eprt, Bv9_212700_rwee, Bv9_212710_qsjg, Bv9_212730_dtda, Bv9_212830_spcy, Bv9_212840_tnos, Bv9_212910_kjzy, Bv9_212920_nxnj, Bv9_212930_oyjq, Bv9_212940_tfwf, Bv9_212980_yugq, Bv9_212990_hwxq, Bv9_213010_jdsy, Bv9_213021z3285, Bv9_213070_tqaa, Bv9_213121z3287, Bv9_213230_caoj, Bv9_213240_gfie, Bv9_213250_fqrj, Bv9_213281z3290, Bv9_213290_wgto, Bv9_213331z3293, Bv9_213550_cizc,
Bv9_213580_wswy, Bv9_213680_dpgu, Bv9_213710_ztxf, Bv9_213720_wywd, Bv9_213760_tmsz, Bv9_213780_dswk, Bv9_213871z3299, Bv9_213910_ouuu, Bv9_213920_reke, Bv9_213940_wcye, Bv9_213970_qncm, Bv9_213980_zwen, Bv9_213990_onfs, Bv9_214060_hwek, Bv9_214070_oggu, Bv9_214110_qsgt, Bv9_214121z3300, Bv9_214130_dujh, Bv9_214190_coof, Bv9_214200_rtru, Bv9_214210_tnhh, Bv9_214230_hcdg, Bv9_214240_nnmu, Bv9_214280_rudo, Bv9_214300_nfsx,
Bv9_214330_pjfg, Bv9_214360_uqro, Bv9_214390_gyof, Bv9_214410_jhxq, Bv9_214540_wzio, Bv9_214560_mazm, Bv9_214590_sria, Bv9_214630_fnpa, Bv9_214640_tquz, Bv9_214660_wdra, Bv9_214730_xhsg, Bv9_214820_ehcz, Bv9_214830_suct, Bv9_214870_neae, Bv9_214880_nxhz, Bv9_214890_unfk, Bv9_214900_ohnt, Bv9_214940_guzp, Bv9_214950_nwuc, Bv9_215030_dccp, Bv9_215070_jgoo, Bv9_215180_nrnk, Bv9_215220_naos, Bv9_215260_gddg, Bv9_215270_ujim,
Bv9_215291z3307, Bv9_215330_jixx, Bv9_215370_upgn, Bv9_215450_dtcs, Bv9_215520_prze, Bv9_215540_tmfz, Bv9_215560_zqao, Bv9_215570_ffhx, Bv9_215620_jzqd, Bv9_215661z3309, Bv9_215700_srft, Bv9_215770_afog, Bv9_215870_iypd, Bv9_215930_gjzd, Bv9_215951z3311, Bv9_216080_huct, Bv9_216090_aahd, Bv9_216200_wwic, Bv9_216220_amwc, Bv9_216221z3312, Bv9_216250_iynm, Bv9_216281z3314, Bv9_216281z3315, Bv9_216320_fxes, Bv9_216450_zpte,
Bv9_216460_ckqk, Bv9_216510_zaxc, Bv9_216540_ktyp, Bv9_216560_hxtz, Bv9_216570_sujg, Bv9_216630_mxoa, Bv9_216780_fqah, Bv9_216810_kdkg, Bv9_216890_owfm, Bv9_216900_umzp, Bv9_216910_wrzw, Bv9_216960_wegx, Bv9_216980_zssi, Bv9_216990_pyim, Bv9_217000_itsw, Bv9_217040_nmtf, Bv9_217060_dfyd, Bv9_217120_jtpi, Bv9_217190_yxhs, Bv9_217200_yktd, Bv9_217210_wxcq, Bv9_217270_imao, Bv9_217320_ofhh, Bv9_217350_aynq, Bv9_217420_ijhf,
Bv9_217430_npys, Bv9_217450_dkdw, Bv9_217470_ckxk, Bv9_217480_nskz, Bv9_217530_ukst, Bv9_217570_anqt, Bv9_217580_idyz, Bv9_217590_neyw, Bv9_217920_kzts, Bv9_217930_tufz, Bv9_217940_kxya, Bv9_217991z3318, Bv9_218010_wffu, Bv9_218111z3319, Bv9_218180_mcmt, Bv9_218260_qqxq, Bv9_218350_wuan, Bv9_218470_rpxu, Bv9_218530_cphe, Bv9_218560_pszp, Bv9_218590_cowo, Bv9_218720_kmok, Bv9_218740_uhux, Bv9_218780_zdth, Bv9_218790_pnth,
Bv9_218880_nwou, Bv9_218910_egjc, Bv9_218940_qjyx, Bv9_218960_grdf, Bv9_218980_qdaa, Bv9_219180_pfsg, Bv9_219240_qphu, Bv9_219250_hgth, Bv9_219280_gkxu, Bv9_219340_soxd, Bv9_219390_qgqq, Bv9_219410_nrmx, Bv9_219420_sudp, Bv9_219450_uuik, Bv9_219470_mphn, Bv9_219480_xjgr, Bv9_219490_tgrx, Bv9_219560_qxnj, Bv9_219610_udue, Bv9_219630_ipcu, Bv9_219650_uofe, Bv9_219670_amqj, Bv9_219680_utem, Bv9_219750_qtdu, Bv9_219900_mswk,
Bv9_219910_ernf, Bv9_219920_aoqn, Bv9_219980_uppm, Bv9_220040_qkkj, Bv9_220060_jpzi, Bv9_220070_kxjj, Bv9_220100_ioks, Bv9_220230_yqft, Bv9_220240_nxwn, Bv9_220390_mmps, Bv9_220440_igem, Bv9_220460_qxeh, Bv9_220470_amkw, Bv9_220570_ynwi, Bv9_220580_tpoj, Bv9_220620_iazt, Bv9_220650_jyxf, Bv9_220720_ahxi, Bv9_220730_ohkq, Bv9_220760_cwyk, Bv9_220830_qsmq, Bv9_220850_qfqq, Bv9_220880_hnnr, Bv9_221030_upht, Bv9_221060_uapa,
Bv9_221170_mhoj, Bv9_221360_tqyp, Bv9_221410_wmqu, Bv9_221470_drfm, Bv9_221510_mwpu, Bv9_221540_dxpk, Bv9_221560_rsjo, Bv9_221600_fznw, Bv9_221610_efeu, Bv9_221660_kgaw, Bv9_221670_idaz, Bv9_221710_zgrm, Bv9_221720_fwjx, Bv9_221730_eeuw, Bv9_221750_paqd, Bv9_221790_dgis, Bv9_221830_jnfi, Bv9_221880_kecu, Bv9_221930_rwxs, Bv9_221940_cjwp, Bv9_221971z3331, Bv9_221990_wdgq, Bv9_222000_heoc, Bv9_222120_knuk, Bv9_222180_staw,
Bv9_222210_oiwf, Bv9_222220_gzak, Bv9_222250_wzkw, Bv9_222350_sxit, Bv9_222360_scza, Bv9_222450_emqk, Bv9_222480_fpyp, Bv9_222601z3334, Bv9_222620_komk, Bv9_222670_gytt, Bv9_222690_dzdq, Bv9_222700_jdeg, Bv9_222730_myiy, Bv9_222780_yeks, Bv9_222800_kttp, Bv9_222830_cusw, Bv9_222970_majm, Bv9_223000_jfik, Bv9_223010_tskw, Bv9_223040_jzqa, Bv9_223060_fkap, Bv9_223160_kwcd, Bv9_223170_xpen, Bv9_223220_wyzu, Bv9_223250_jhnw,
Bv9_223280_ytkg, Bv9_223290_ufog, Bv9_223300_ymef, Bv9_223320_ephz, Bv9_223350_epeu, Bv9_223520_nfen, Bv9_223540_yhhk, Bv9_223550_phou, Bv9_223560_uxqt, Bv9_223570_reim, Bv9_223600_aerf, Bv9_223620_ptuy, Bv9_223630_mqzi, Bv9_223670_usns, Bv9_223700_jeqw, Bv9_223710_otak, Bv9_223730_rrzz, Bv9_223840_krez, Bv9_223890_dgus, Bv9_223940_etrq, Bv9_223960_sscr, Bv9_223980_zpjn, Bv9_223990_intj, Bv9_224060_fzdc, Bv9_224110_danr,
Bv9_224130_ukhk, Bv9_224180_fmcp, Bv9_224210_jezc, Bv9_224240_jwox, Bv9_224301z3338, Bv9_224330_nmmq, Bv9_224390_wsiw, Bv9_224420_kzhp, Bv9_224450_cnxm, Bv9_224530_oset, Bv9_224590_nwzi, Bv9_224600_gyit, Bv9_224820_yhzc, Bv9_224860_sdhd, Bv9_224960_msjj, Bv9_224961z3347, Bv9_224970_iujf, Bv9_225010_yekr, Bv9_225030_fwcx, Bv9_225140_ynrh, Bv9_225210_idxi, Bv9_225240_oegr, Bv9_225271z3357, Bv9_225330_mraz, Bv9_225340_zwpt,
Bv9_225351z3362, Bv9_225460_idxc, Bv9_225470_ayzn, Bv9_225521z3367, Bv9_225590_tkrs, Bv9_225721z3370, Bv9_225740_ygoq, Bv9_225770_oyqf, Bv9_225800_dfhx, Bv9_225801z3374, Bv9_225820_eggw, Bv9_225830_qeft, Bv9_225840_iyth, Bv9_225880_wsne, Bv9_225960_ngcj, Bv9_225990_nham, Bv9_226010_kcwd, Bv9_226090_atgp, Bv9_226091z3379, Bv9_226091z3380, Bv9_226121z3387, Bv9_226121z3388, Bv_000110_askk, Bv_000120_ksxt, Bv_000180_gfzt,
Bv_000290_atrm, Bv_000320_ddpx, Bv_000380_meew, Bv_000390_rzue, Bv_000440_pprc, Bv_000450_rdjw, Bv_000461z2, Bv_000471z3, Bv_000481z7, Bv_000571z13, Bv_000620_mgia, Bv_000681z16, Bv_000790_ezhe, Bv_000820_xexu, Bv_000920_iiet, Bv_000940_idgw, Bv_000941z26, Bv_001010_nrdw, Bv_001040_ftrj, Bv_001060_pkhf, Bv_001140_kftk, Bv_001230_cxwa, Bv_001231z28, Bv_001240_dmkx, Bv_001241z29,
Bv_001330_toxj, Bv_001360_xcys, Bv_001371z34, Bv_001481z38, Bv_001510_jfau, Bv_001540_qopd, Bv_001560_znmg, Bv_001570_ytmp, Bv_001620_iamr, Bv_001621z46, Bv_001650_cjds, Bv_001651z48, Bv_001720_pexn, Bv_001761z50, Bv_001790_cihk, Bv_001850_ciuf, Bv_001871z53, Bv_001871z54, Bv_001880_tmuz, Bv_001901z55, Bv_001940_aqpk, Bv_001970_qoqj, Bv_001980_cqef, Bv_002030_yxkc, Bv_002040_nnjq,
Bv_002110_zisn, Bv_002150_hdxy, Bv_002151z68, Bv_002180_kjfx, Bv_002320_jzqw, Bv_002330_oxdf, Bv_002340_ijoe, Bv_002411z73, Bv_002421z75, Bv_002520_zotx, Bv_002521z86, Bv_002540_fayj, Bv_002600_mhch, Bv_002620_tqpy, Bv_002621z90, Bv_002790_djxe, Bv_002801z92, Bv_002830_qxtt, Bv_002850_jxgu, Bv_002860_djnm, Bv_002900_dwsk, Bv_002920_npkc, Bv_002921z97, Bv_002950_rknt, Bv_003020_kzox,
Bv_003040_pjmh, Bv_003050_dfii, Bv_003080_fqhw, Bv_003100_ecdj, Bv_003110_wnzs, Bv_003120_daoo, Bv_003141z101, Bv_003160_zgho, Bv_003161z104, Bv_003161z105, Bv_003190_spdt, Bv_003230_gqnd, Bv_003240_ttcu, Bv_003270_tkam, Bv_003280_xcyt, Bv_003300_iwmx, Bv_003350_iuqc, Bv_003420_suqa, Bv_003430_jstq, Bv_003461z106, Bv_003490_kwor, Bv_003530_mngq, Bv_003531z109, Bv_003561z112, Bv_003600_wirm,
Bv_003601z113, Bv_003601z114, Bv_003630_owdy, Bv_003631z115, Bv_003640_uxgt, Bv_003651z116, Bv_003690_phky, Bv_003750_fxhy, Bv_003760_dhde, Bv_003800_jpdz, Bv_003810_euek, Bv_003840_pdsw, Bv_003890_tnsq, Bv_003910_ajgu, Bv_003970_ujec, Bv_004050_xzzo, Bv_004160_hgjn, Bv_004230_ncrg, Bv_004240_dhcc, Bv_004271z138, Bv_004301z140, Bv_004320_zkch, Bv_004330_qxaa, Bv_004351z143, Bv_004381z145,
Bv_004410_unah, Bv_004540_rtyf, Bv_004560_rcsg, Bv_004600_eupa, Bv_004680_xriq, Bv_004700_xatg, Bv_004780_erug, Bv_004810_cadi, Bv_004820_xeas, Bv_004860_pupn, Bv_004910_fspq, Bv_004960_nftt, Bv_004990_mxdi, Bv_005020_qsty, Bv_005021z155, Bv_005060_xrpy, Bv_005090_dwxc, Bv_005150_cyhh, Bv_005160_kgnt, Bv_005181z158, Bv_005190_prei, Bv_005220_zfdp, Bv_005281z161, Bv_005290_cyxt, Bv_005420_cekd,
Bv_005450_zxnk, Bv_005481z164, Bv_005490_qmph, Bv_005570_arxw, Bv_005580_xtwf, Bv_005610_wgew, Bv_005680_ikut, Bv_005760_oagu, Bv_005770_atmm, Bv_005771z173, Bv_005810_knjd, Bv_005851z177, Bv_005851z178, Bv_005870_zhpm, Bv_005871z179, Bv_005891z180, Bv_005891z181, Bv_005920_apoc, Bv_005940_ezms, Bv_005971z189, Bv_006020_syfo, Bv_006060_cqpj, Bv_006100_oskx, Bv_006140_okpf, Bv_006260_riex,
Bv_006290_kpfu, Bv_006310_uzha, Bv_006320_qjtt, Bv_006410_hasx, Bv_006421z201, Bv_006450_cyhp, Bv_006460_trdy, Bv_006480_erwy, Bv_006490_cpjn, Bv_006520_rqwr, Bv_006530_uura, Bv_006551z205, Bv_006571z206, Bv_006571z207, Bv_006580_hejh, Bv_006690_odwx, Bv_006700_yiux, Bv_006720_ehqo, Bv_006730_royp, Bv_006740_cugs, Bv_006820_gseq, Bv_006830_jtjn, Bv_006840_noys, Bv_006881z211, Bv_006881z212,
Bv_006891z213, Bv_006980_xepw, Bv_006990_wzoy, Bv_007030_wter, Bv_007060_ipna, Bv_007070_ohox, Bv_007080_cjuy, Bv_007081z215, Bv_007090_hqsj, Bv_007130_qymp, Bv_007150_jjyt, Bv_007151z220, Bv_007170_rhtn, Bv_007180_ntky, Bv_007200_xrrf, Bv_007210_orig, Bv_007290_tsae, Bv_007350_ozzh, Bv_007420_yjcd, Bv_007421z226, Bv_007440_gdzd, Bv_007441z228, Bv_007441z230, Bv_007451z233, Bv_007451z235,
Bv_007570_mdhp, Bv_007630_cnyg, Bv_007650_rpwg, Bv_007660_czif, Bv_007691z241, Bv_007751z245, Bv_007760_erjc, Bv_007801z248, Bv_007820_yzri, Bv_008030_qwhu, Bv_008040_sotr, Bv_008100_rggz, Bv_008120_rqgn, Bv_008130_mdqd, Bv_008141z251, Bv_008150_pfms, Bv_008220_hrea, Bv_008230_hsqu, Bv_008350_uuss, Bv_008410_outo, Bv_008460_fsfr, Bv_008490_cjwm, Bv_008511z266, Bv_008520_xfex, Bv_008580_suqq,
Bv_008610_rmtz, Bv_008690_fqgm, Bv_008700_pomc, Bv_008711z270, Bv_008730_qony, Bv_008810_rnkq, Bv_008820_dqoh, Bv_008830_aytx, Bv_008840_uqxw, Bv_008850_myfh, Bv_008900_mkqp, Bv_008930_hcuf, Bv_009000_fsdw, Bv_009021z273, Bv_009021z274, Bv_009050_sgpu, Bv_009060_mkmy, Bv_009110_ftjm, Bv_009111z277, Bv_009140_fcst, Bv_009160_uptg, Bv_009210_rtie, Bv_009350_ffzn, Bv_009351z285, Bv_009371z288,
Bv_009380_kdpp, Bv_009400_shik, Bv_009490_hueo, Bv_009560_jkhx, Bv_009600_zhrh, Bv_009640_agia, Bv_009690_iwkt, Bv_009740_uedk, Bv_009760_cjhc, Bv_009811z299, Bv_009811z300, Bv_009831z301, Bv_009831z306, Bv_009840_edud, Bv_009850_fyhp, Bv_009860_qxar, Bv_009861z307, Bv_009880_ttwy, Bv_009881z308, Bv_010050_whrs, Bv_010090_euny, Bv_010100_orfu, Bv_010130_fspt, Bv_010260_ejjk, Bv_010270_ngxg,
Bv_010360_nhmu, Bv_010370_ceen, Bv_010460_fkht, Bv_010470_suea, Bv_010480_oiaw, Bv_010521z313, Bv_010571z316, Bv_010691z322, Bv_010711z327, Bv_010720_nida, Bv_010741z332, Bv_010771z337, Bv_010830_jrft, Bv_010850_uryz, Bv_010900_nwjh, Bv_010921z342, Bv_011080_rgnn, Bv_011090_asnf, Bv_011110_oaqq, Bv_011130_noyd, Bv_011140_cxqc, Bv_011170_raot, Bv_011180_iuif, Bv_011240_sfcc, Bv_011260_rgms,
Bv_011280_rtix, Bv_011290_fsuj, Bv_011311z343, Bv_011341z344, Bv_011350_jifi, Bv_011360_qjpz, Bv_011410_ndfg, Bv_011420_aoao, Bv_011441z345, Bv_011481z347, Bv_011490_djex, Bv_011510_wusi, Bv_011520_xigp, Bv_011521z350, Bv_011530_fewm, Bv_011560_xfpu, Bv_011570_zmmm, Bv_011580_qkzp, Bv_011660_mrfn, Bv_011691z356, Bv_011691z357, Bv_011791z361, Bv_011820_tyra, Bv_011850_mdjy, Bv_011881z365,
Bv_011881z366, Bv_011980_exsm, Bv_012060_ktjx, Bv_012080_sqjh, Bv_012100_sinw, Bv_012110_qmzj, Bv_012130_hnqh, Bv_012190_ugca, Bv_012300_yhfx, Bv_012340_aumf, Bv_012401z377, Bv_012470_frgz, Bv_012501z388, Bv_012540_irjx, Bv_012570_dtee, Bv_012590_wzit, Bv_012630_nojn, Bv_012631z389, Bv_012640_iicn, Bv_012690_ztpg, Bv_012701z394, Bv_012710_imkj, Bv_012720_jksw, Bv_012730_snaz, Bv_012761z396,
Bv_012770_qurk, Bv_012831z399, Bv_012850_dfio, Bv_012960_tscq, Bv_013170_zddm, Bv_013211z410, Bv_013221z411, Bv_013230_ipnz, Bv_013241z415, Bv_013300_ndyt, Bv_013350_mahg, Bv_013360_irfm, Bv_013430_cehg, Bv_013441z421, Bv_013470_jifm, Bv_013471z423, Bv_013521z425, Bv_013530_fgud, Bv_013571z426, Bv_013571z427, Bv_013590_rzuf, Bv_013610_fxda, Bv_013650_kntk, Bv_013670_ednq, Bv_013710_pyxr,
Bv_013720_erkt, Bv_013730_gqhq, Bv_013751z429, Bv_013760_kcxs, Bv_013780_jweu, Bv_013781z432, Bv_013791z433, Bv_013791z434, Bv_013791z435, Bv_013830_dsky, Bv_013880_fyry, Bv_013890_qozt, Bv_013910_adgu, Bv_013930_mfgc, Bv_013941z441, Bv_013970_hofp, Bv_013980_yycr, Bv_013991z446, Bv_014021z449, Bv_014160_qgwm, Bv_014170_nniw, Bv_014240_juxw, Bv_014241z461, Bv_014241z462, Bv_014241z463,
Bv_014341z466, Bv_014421z469, Bv_014491z473, Bv_014511z475, Bv_014520_dmsa, Bv_014540_zyfh, Bv_014560_kcih, Bv_014621z481, Bv_014660_ceuc, Bv_014740_psea, Bv_014750_fqhs, Bv_014760_wdyn, Bv_014770_axmu, Bv_014790_cidx, Bv_014821z489, Bv_014840_nxio, Bv_014861z494, Bv_014890_rzso, Bv_014950_atpm, Bv_014951z499, Bv_014981z503, Bv_014990_dtxk, Bv_015080_aqrp, Bv_015090_opgi, Bv_015091z506,
Bv_015170_wwqc, Bv_015190_zjcg, Bv_015241z512, Bv_015320_qaxr, Bv_015400_isox, Bv_015401z521, Bv_015460_pdpf, Bv_015500_ithe, Bv_015510_eqih, Bv_015511z527, Bv_015520_omkz, Bv_015531z528, Bv_015551z530, Bv_015570_hyga, Bv_015601z534, Bv_015630_dkqf, Bv_015660_jpmx, Bv_015670_puti, Bv_015760_irkm, Bv_015781z545, Bv_015810_xhkp, Bv_015820_gnaq, Bv_015821z547, Bv_015830_cuqd, Bv_015881z549,
Bv_015890_dife, Bv_015900_zszq, Bv_015951z552, Bv_016041z557, Bv_016120_zfud, Bv_016131z561, Bv_016140_yeyi, Bv_016141z562, Bv_016141z563, Bv_016160_sfod, Bv_016170_thhm, Bv_016281z573, Bv_016331z574, Bv_016331z580, Bv_016340_asuu, Bv_016351z587, Bv_016411z592, Bv_016411z593, Bv_016431z596, Bv_016451z609, Bv_016460_yyir, Bv_016530_cizx, Bv_016611z625, Bv_016621z632, Bv_016641z636,
Bv_016661z642, Bv_016771z656, Bv_016800_hwqi, Bv_016821z663, Bv_016890_edoq, Bv_016911z679, Bv_017000_aukq, Bv_017001z698, Bv_017121z709, Bv_017131z710, Bv_017141z711, Bv_017141z714, Bv_017151z716, Bv_017190_rxhh, Bv_017191z723, Bv_017210_dfyr, Bv_017271z739, Bv_017271z742, Bv_017271z743, Bv_017310_douo, Bv_017311z751, Bv_017311z752, Bv_017381z761, Bv_017401z776, Bv_017500_gxie,
Bv_017510_qfef, Bv_017521z787, Bv_017550_wgpy, Bv_017551z799, Bv_017610_yxkn, Bv_017640_koxn, Bv_017661z820, Bv_017681z823, Bv_017691z832, Bv_017741z840, Bv_017751z844, Bv_017780_umfc, Bv_017791z852, Bv_017851z860, Bv_017870_oxqy, Bv_017991z871, Bv_018011z875, Bv_018031z877, Bv_018121z882, Bv_018121z887, Bv_018131z888, Bv_018191z895, Bv_018201z902, Bv_018261z918, Bv_018281z920,
Bv_018291z925, Bv_018320_utjh, Bv_018321z930, Bv_018331z935, Bv_018410_aoux, Bv_018491z964, Bv_018500_xnnc, Bv_018550_hshg, Bv_018560_aydz, Bv_018591z974, Bv_018611z976, Bv_018641z983, Bv_018641z987, Bv_018641z988, Bv_018650_okcp, Bv_018691z990, Bv_018711z992, Bv_018720_crhd, Bv_018730_gxrt, Bv_018811z1006, Bv_018830_wdot, Bv_018871z1018, Bv_018901z1022, Bv_018901z1023, Bv_018901z1024,
Bv_018921z1026, Bv_018961z1038, Bv_018971z1044, Bv_018971z1046, Bv_019031z1055, Bv_019041z1058, Bv_019041z1059, Bv_019041z1067, Bv_019041z1071, Bv_019061z1076, Bv_019061z1084, Bv_019061z1085, Bv_019081z1087, Bv_019131z1093, Bv_019170_mrpu, Bv_019190_temg, Bv_019201z1097, Bv_019230_xcjd, Bv_019261z1117, Bv_019311z1124, Bv_019311z1125, Bv_019341z1132, Bv_019341z1141, Bv_019341z1142, Bv_019351z1146,
Bv_019351z1149, Bv_019361z1150, Bv_019361z1152, Bv_019370_krgj, Bv_019461z1174, Bv_019491z1186, Bv_019671z1230, Bv_019671z1231, Bv_019691z1236, Bv_019711z1246, Bv_019711z1250, Bv_019801z1268, Bv_019801z1274, Bv_019801z1278, Bv_019821z1285, Bv_020141z1313, Bv_020340_afno, Bv_020421z1350, Bv_020501z1363, Bv_020521z1365, Bv_020551z1370, Bv_020581z1381, Bv_020731z1405, Bv_020871z1425, Bv_021001z1457,
Bv_021211z1496, Bv_021410_stet, Bv_021440_eqye, Bv_021651z1569, Bv_021701z1580, Bv_021711z1584, Bv_021720_gwaw, Bv_021931z1617, Bv_021940_kcxu, Bv_021941z1618, Bv_021951z1619, Bv_021951z1620, Bv_022061z1641, Bv_022080_ifth, Bv_022101z1655, Bv_022241z1691, Bv_022431z1737, Bv_022561z1750, Bv_022661z1773, Bv_022661z1775, Bv_022691z1781, Bv_022821z1803, Bv_022951z1826, Bv_022951z1831, Bv_022960_ycrf,
Bv_022961z1841, Bv_023011z1844, Bv_023121z1862, Bv_023141z1868, Bv_023230_htej, Bv_023451z1950, Bv_023471z1958, Bv_023491z1960, Bv_023491z1961, Bv_023580_ssxj, Bv_023631z1987, Bv_023670_aztg, Bv_023680_acpd, Bv_023681z1995, Bv_023760_hujm, Bv_023801z2020, Bv_023830_itso, Bv_023881z2031, Bv_024061z2056, Bv_024171z2079, Bv_024501z2116, Bv_024520_nosh, Bv_024571z2136, Bv_024631z2146, Bv_024671z2159,
Bv_024741z2177, Bv_024761z2179, Bv_024771z2182, Bv_024831z2196, Bv_024891z2215, Bv_024891z2220, Bv_024901z2233, Bv_024941z2242, Bv_025091z2255, Bv_025141z2268, Bv_025271z2284, Bv_025311z2290, Bv_025421z2314, Bv_025450_fhzk, Bv_025471z2328, Bv_025511z2337, Bv_025591z2344, Bv_025641z2348, Bv_025711z2366, Bv_025720_zoof, Bv_025721z2372, Bv_025781z2385, Bv_025881z2408, Bv_026031z2455, Bv_026041z2459,
Bv_026121z2475, Bv_026381z2517, Bv_026431z2530, Bv_026471z2551, Bv_026651z2590, Bv_026721z2612, Bv_026751z2620, Bv_026871z2641, Bv_026871z2642, Bv_026901z2649, Bv_027001z2662, Bv_027021z2669, Bv_027041z2674, Bv_027051z2678, Bv_027071z2685, Bv_027071z2687, Bv_027141z2703, Bv_027311z2737, Bv_027321z2741, Bv_027330_hthn, Bv_027421z2775, Bv_027431z2777, Bv_027631z2824, Bv_027641z2827, Bv_027681z2835,
Bv_027711z2842, Bv_027741z2848, Bv_027841z2857, Bv_027961z2871, Bv_028011z2881, Bv_028031z2883, Bv_028211z2947, Bv_028451z2999, Bv_028551z3014, Bv_028611z3026, Bv_028650_drym, Bv_028690_ofeh, Bv_028811z3073, Bv_028841z3101, Bv_028971z3129, Bv_028991z3135, Bv_029041z3147, Bv_029071z3154, Bv_029121z3155, Bv_029121z3156, Bv_029171z3163, Bv_029171z3165, Bv_029301z3209, Bv_029501z3287, Bv_029550_xxea,
Bv_029650_nnog, Bv_029720_mfqy, Bv_029721z3351, Bv_029801z3355, Bv_030020_wpmq, Bv_030160_njgj, Bv_030181z3436, Bv_030231z3453, Bv_030251z3461, Bv_030301z3480, Bv_030331z3507, Bv_030571z3564, Bv_030651z3574, Bv_030811z3626, Bv_030851z3642, Bv_030861z3652, Bv_030871z3657, Bv_030871z3659, Bv_031021z3696, Bv_031021z3697, Bv_031100_irrr, Bv_031281z3772, Bv_031421z3795, Bv_031541z3825, Bv_031591z3844,
Bv_031721z3887, Bv_031800_ukqn, Bv_032091z3972, Bv_032161z3989, Bv_032251z4030, Bv_032291z4043, Bv_032321z4048, Bv_032561z4123, Bv_032641z4173, Bv_032781z4203, Bv_032781z4207, Bv_032801z4217, Bv_032821z4228, Bv_032831z4236, Bv_032941z4284, Bv_032951z4286, Bv_033111z4319, Bv_033111z4322, Bv_033151z4336, Bv_033151z4342, Bv_033191z4377, Bv_033251z4396, Bv_033261z4400, Bv_033501z4475, Bv_033671z4526,
Bv_033701z4538, Bv_034000_gkeu, Bv_034041z4639, Bv_034241z4723, Bv_034281z4739, Bv_034360_ydid, Bv_034371z4759, Bv_034371z4761, Bv_034391z4773, Bv_034421z4776, Bv_034471z4801, Bv_034520_tqwi, Bv_034590_gjzg, Bv_034771z4869, Bv_034861z4894, Bv_034880_ewaf, Bv_035001z4958, Bv_035031z4972, Bv_035251z5056, Bv_035260_wnku, Bv_035280_kucy, Bv_035331z5086, Bv_035421z5106, Bv_035421z5111, Bv_035591z5161,
Bv_035631z5191, Bv_035671z5201, Bv_035841z5298, Bv_036051z5369, Bv_036071z5375, Bv_036130_nppj, Bv_036141z5400, Bv_036201z5425, Bv_036201z5428, Bv_036241z5462, Bv_036251z5463, Bv_036311z5485, Bv_036341z5512, Bv_036461z5544, Bv_036481z5559, Bv_036541z5578, Bv_036581z5583, Bv_036661z5618, Bv_036801z5674, Bv_036861z5692, Bv_036861z5693, Bv_036901z5723, Bv_036950_prji, Bv_036970_crkz, Bv_037010_qzuo,
Bv_037021z5772, Bv_037041z5792, Bv_037101z5822, Bv_037180_zkcm, Bv_037311z5893, Bv_037401z5951, Bv_037401z5952, Bv_037460_gjez, Bv_037471z5992, Bv_037501z6006, Bv_037581z6037, Bv_037661z6053, Bv_037791z6106, Bv_037791z6110, Bv_037861z6140, Bv_037891z6154, Bv_037981z6201, Bv_038011z6223, Bv_038031z6231, Bv_038071z6249, Bv_038081z6259, Bv_038141z6282, Bv_038171z6302, Bv_038251z6336, Bv_038291z6352,
Bv_038291z6353, Bv_038311z6364, Bv_038360_mkye, Bv_038511z6474, Bv_038691z6527, Bv_038731z6535, Bv_038861z6601, Bv_038990_uanm, Bv_039051z6693, Bv_039111z6726, Bv_039111z6729, Bv_039201z6767, Bv_039390_ewdg, Bv_039421z6871, Bv_039421z6876, Bv_039511z6905, Bv_039571z6919, Bv_039621z6958, Bv_039621z6959, Bv_039651z6988, Bv_039661z7008, Bv_039671z7012, Bv_039811z7066, Bv_039841z7082, Bv_039861z7090,
Bv_039991z7156, Bv_040151z7235, Bv_040201z7266, Bv_040201z7267, Bv_040281z7324, Bv_040371z7355, Bv_040501z7437, Bv_040511z7448, Bv_040671z7520, Bv_040671z7522, Bv_040680_cafa, Bv_040851z7628, Bv_040981z7666, Bv_041061z7711, Bv_041061z7712, Bv_041071z7738, Bv_041071z7739, Bv_041081z7755, Bv_041151z7802, Bv_041251z7821, Bv_041281z7846, Bv_041351z7878, Bv_041351z7881, Bv_041381z7894, Bv_041601z8022,
Bv_041601z8034, Bv_041621z8045, Bv_041700_umqs, Bv_041751z8119, Bv_041781z8132, Bv_041791z8141, Bv_041821z8154, Bv_041821z8156, Bv_041851z8203, Bv_042001z8295, Bv_042001z8303, Bv_042001z8304, Bv_042011z8311, Bv_042011z8316, Bv_042011z8335, Bv_042061z8365, Bv_042071z8374, Bv_042081z8399, Bv_042121z8430, Bv_042161z8455, Bv_042171z8473, Bv_042181z8484, Bv_042181z8496, Bv_042221z8543, Bv_042221z8545,
Bv_042231z8551, Bv_042281z8573, Bv_042371z8620, Bv_042411z8643, Bv_042411z8648, Bv_042431z8666, Bv_042431z8668, Bv_042501z8723, Bv_042511z8731, Bv_042551z8762, Bv_042551z8776, Bv_042571z8807, Bv_042651z8852, Bv_042691z8892, Bv_042701z8908, Bv_042741z8942, Bv_042751z8967, Bv_042781z8978, Bv_042781z8979, Bv_042781z8982, Bv_042801z8989, Bv_042810_cwow, Bv_042831z9013, Bv_042881z9056, Bv_042891z9089,
Bv_042910_dqnq, Bv_042921z9106, Bv_042950_pzmu, Bv_042971z9161, Bv_042981z9168, Bv_043021z9205, Bv_043041z9239, Bv_043061z9252

Regulon: Bv3_064050_dwac targets
